Carubv10007380m.g targets
Capsella rubella, PlantRegMap

Method: promoter scan with the factor's binding motif, no further support

Genes with the motif in their promoter (302):
Carubv10007365m.g, Carubv10026331m.g, Carubv10000533m.g, Carubv10017727m.g, Carubv10009397m.g, Carubv10024104m.g, Carubv10000934m.g, Carubv10024161m.g, Carubv10000505m.g, Carubv10008198m.g, Carubv10018887m.g, Carubv10016412m.g, Carubv10009068m.g, Carubv10027149m.g, Carubv10003596m.g, Carubv10002052m.g, Carubv10010571m.g, Carubv10011246m.g, Carubv10002924m.g, Carubv10007855m.g, Carubv10003022m.g, Carubv10027325m.g, Carubv10005173m.g, Carubv10028694m.g, Carubv10020018m.g,
Carubv10022267m.g, Carubv10014095m.g, Carubv10018520m.g, Carubv10017724m.g, Carubv10010252m.g, Carubv10024156m.g, Carubv10028564m.g, Carubv10015264m.g, Carubv10025772m.g, Carubv10003486m.g, Carubv10024935m.g, Carubv10000460m.g, Carubv10001504m.g, Carubv10001534m.g, Carubv10023207m.g, Carubv10024085m.g, Carubv10017851m.g, Carubv10023109m.g, Carubv10028111m.g, Carubv10013176m.g, Carubv10006861m.g, Carubv10022566m.g, Carubv10025385m.g, Carubv10008921m.g, Carubv10011128m.g,
Carubv10015438m.g, Carubv10017687m.g, Carubv10008917m.g, Carubv10001401m.g, Carubv10024598m.g, Carubv10002853m.g, Carubv10013279m.g, Carubv10021618m.g, Carubv10024186m.g, Carubv10010439m.g, Carubv10006721m.g, Carubv10018712m.g, Carubv10000354m.g, Carubv10018624m.g, Carubv10013352m.g, Carubv10002940m.g, Carubv10010171m.g, Carubv10019792m.g, Carubv10028334m.g, Carubv10004126m.g, Carubv10000086m.g, Carubv10014436m.g, Carubv10026186m.g, Carubv10009609m.g, Carubv10023764m.g,
Carubv10026327m.g, Carubv10028474m.g, Carubv10011769m.g, Carubv10000263m.g, Carubv10019134m.g, Carubv10017637m.g, Carubv10024055m.g, Carubv10018904m.g, Carubv10020780m.g, Carubv10003728m.g, Carubv10002651m.g, Carubv10028491m.g, Carubv10017572m.g, Carubv10020449m.g, Carubv10023372m.g, Carubv10015319m.g, Carubv10022703m.g, Carubv10020188m.g, Carubv10010007m.g, Carubv10022016m.g, Carubv10007737m.g, Carubv10013754m.g, Carubv10003999m.g, Carubv10024407m.g, Carubv10017735m.g,
Carubv10011388m.g, Carubv10026439m.g, Carubv10008934m.g, Carubv10003731m.g, Carubv10023111m.g, Carubv10012005m.g, Carubv10026086m.g, Carubv10012647m.g, Carubv10004510m.g, Carubv10022820m.g, Carubv10021332m.g, Carubv10008347m.g, Carubv10024940m.g, Carubv10028260m.g, Carubv10025514m.g, Carubv10025571m.g, Carubv10023502m.g, Carubv10007465m.g, Carubv10002729m.g, Carubv10015156m.g, Carubv10007731m.g, Carubv10005579m.g, Carubv10007076m.g, Carubv10002873m.g, Carubv10025923m.g,
Carubv10019429m.g, Carubv10013480m.g, Carubv10024715m.g, Carubv10024624m.g, Carubv10022578m.g, Carubv10022460m.g, Carubv10006455m.g, Carubv10021550m.g, Carubv10020856m.g, Carubv10001090m.g, Carubv10003104m.g, Carubv10016883m.g, Carubv10010564m.g, Carubv10005479m.g, Carubv10001231m.g, Carubv10004477m.g, Carubv10019177m.g, Carubv10003013m.g, Carubv10005960m.g, Carubv10024474m.g, Carubv10002398m.g, Carubv10019162m.g, Carubv10016886m.g, Carubv10005437m.g, Carubv10002926m.g,
Carubv10016904m.g, Carubv10023102m.g, Carubv10008011m.g, Carubv10022810m.g, Carubv10023711m.g, Carubv10010110m.g, Carubv10014028m.g, Carubv10016599m.g, Carubv10023743m.g, Carubv10021681m.g, Carubv10002282m.g, Carubv10002942m.g, Carubv10028049m.g, Carubv10004067m.g, Carubv10014392m.g, Carubv10021173m.g, Carubv10026772m.g, Carubv10024309m.g, Carubv10028513m.g, Carubv10015145m.g, Carubv10026806m.g, Carubv10004977m.g, Carubv10019308m.g, Carubv10005575m.g, Carubv10018664m.g,
Carubv10023884m.g, Carubv10000538m.g, Carubv10023273m.g, Carubv10006315m.g, Carubv10026138m.g, Carubv10026375m.g, Carubv10020803m.g, Carubv10027657m.g, Carubv10017432m.g, Carubv10019627m.g, Carubv10004955m.g, Carubv10021119m.g, Carubv10020826m.g, Carubv10011821m.g, Carubv10022464m.g, Carubv10016809m.g, Carubv10028483m.g, Carubv10027770m.g, Carubv10011646m.g, Carubv10020146m.g, Carubv10015289m.g, Carubv10014413m.g, Carubv10016485m.g, Carubv10022472m.g, Carubv10000547m.g,
Carubv10025030m.g, Carubv10023621m.g, Carubv10000841m.g, Carubv10018049m.g, Carubv10024481m.g, Carubv10010790m.g, Carubv10006937m.g, Carubv10016148m.g, Carubv10009594m.g, Carubv10027649m.g, Carubv10018537m.g, Carubv10014916m.g, Carubv10011219m.g, Carubv10005735m.g, Carubv10015189m.g, Carubv10015214m.g, Carubv10013614m.g, Carubv10010584m.g, Carubv10012122m.g, Carubv10012312m.g, Carubv10024326m.g, Carubv10017349m.g, Carubv10017945m.g, Carubv10023408m.g, Carubv10009183m.g,
Carubv10016796m.g, Carubv10025484m.g, Carubv10001728m.g, Carubv10004349m.g, Carubv10013500m.g, Carubv10011499m.g, Carubv10023173m.g, Carubv10009357m.g, Carubv10021484m.g, Carubv10022865m.g, Carubv10020197m.g, Carubv10018371m.g, Carubv10020097m.g, Carubv10024879m.g, Carubv10013184m.g, Carubv10002671m.g, Carubv10021699m.g, Carubv10009575m.g, Carubv10001304m.g, Carubv10025528m.g, Carubv10006692m.g, Carubv10002359m.g, Carubv10019670m.g, Carubv10019183m.g, Carubv10012660m.g,
Carubv10009875m.g, Carubv10003446m.g, Carubv10025964m.g, Carubv10015830m.g, Carubv10026589m.g, Carubv10022824m.g, Carubv10010522m.g, Carubv10017413m.g, Carubv10021021m.g, Carubv10010308m.g, Carubv10005656m.g, Carubv10011346m.g, Carubv10022958m.g, Carubv10010839m.g, Carubv10022228m.g, Carubv10024828m.g, Carubv10015083m.g, Carubv10020083m.g, Carubv10017040m.g, Carubv10015792m.g, Carubv10002669m.g, Carubv10023573m.g, Carubv10017624m.g, Carubv10003336m.g, Carubv10022423m.g,
Carubv10003085m.g, Carubv10011456m.g, Carubv10005945m.g, Carubv10012201m.g, Carubv10010380m.g, Carubv10014564m.g, Carubv10024721m.g, Carubv10025169m.g, Carubv10007859m.g, Carubv10008717m.g, Carubv10003914m.g, Carubv10013349m.g, Carubv10024784m.g, Carubv10008643m.g, Carubv10021542m.g, Carubv10008858m.g, Carubv10014899m.g, Carubv10004644m.g, Carubv10009390m.g, Carubv10017899m.g, Carubv10000377m.g, Carubv10024191m.g, Carubv10023609m.g, Carubv10002141m.g, Carubv10023879m.g,
Carubv10009767m.g, Carubv10024354m.g
